Clusters of the STRING functional association network
Organism: Clostridium tetani E88

Mixed, incl. Endoribonuclease activity, and Peptidase U32: CTC_RS01055, CTC_RS05315, rnj, CTC_RS05325, lepA, mltG, CTC_RS05340, CTC_RS05345, CTC_RS05355, rny
Mixed, incl. Peptidase U32, and O-methyltransferase activity: lepA, mltG, CTC_RS05340, CTC_RS05345, CTC_RS05355
Mixed, incl. Pyruvate metabolism, and Electron transfer flavoprotein domain: CTC_RS01550, CTC_RS01795, CTC_RS02065, CTC_RS02415, CTC_RS02420, CTC_RS02425, maoC, CTC_RS03530, CTC_RS03540, fixA, fixB, osmC, CTC_RS04715, CTC_RS04720, CTC_RS04880, CTC_RS04885, CTC_RS04890, CTC_RS04895, CTC_RS04900, CTC_RS04905, CTC_RS04910, nifJ, pta, ackA, adhE, CTC_RS07465, CTC_RS07545, ppdK, CTC_RS10495, lpdA, marR-3, CTC_RS10510, CTC_RS10670, CTC_RS10675, CTC_RS10680, CTC_RS10685, eutE, CTC_RS11260, CTC_RS11435, CTC_RS12445, CTC_RS12450, CTC_RS12455, CTC_RS12460, CTC_RS12465, CTC_RS12470, CTC_RS12665, ywdH, porB, porA, porD, porC
Mixed, incl. Butanoate metabolism, and Electron transfer flavoprotein domain: CTC_RS01550, CTC_RS01795, CTC_RS02065, CTC_RS02415, CTC_RS02420, CTC_RS02425, maoC, CTC_RS03530, CTC_RS03540, fixA, fixB, CTC_RS04715, CTC_RS04720, CTC_RS04880, CTC_RS04885, CTC_RS04890, CTC_RS04895, CTC_RS04900, CTC_RS04905, CTC_RS04910, nifJ, pta, ackA, adhE, CTC_RS07465, CTC_RS07545, ppdK, CTC_RS10670, CTC_RS10675, CTC_RS10680, CTC_RS10685, eutE, CTC_RS11260, CTC_RS11435, CTC_RS12445, CTC_RS12450, CTC_RS12455, CTC_RS12460, CTC_RS12465, CTC_RS12470, CTC_RS12665, ywdH, porB, porA, porD, porC
Butanoate metabolism, and Electron transfer flavoprotein domain: CTC_RS01550, CTC_RS01795, CTC_RS02065, CTC_RS02415, CTC_RS02420, CTC_RS02425, maoC, CTC_RS03530, CTC_RS03540, fixA, fixB, CTC_RS04715, CTC_RS04720, nifJ, pta, ackA, adhE, CTC_RS07465, CTC_RS07545, ppdK, CTC_RS10670, CTC_RS10675, CTC_RS10680, CTC_RS10685, eutE, CTC_RS11260, CTC_RS11435, CTC_RS12445, CTC_RS12450, CTC_RS12455, CTC_RS12460, CTC_RS12465, CTC_RS12470, CTC_RS12665, ywdH, porB, porA, porD, porC
Butanoate metabolism, and Electron transfer flavoprotein domain: CTC_RS01550, CTC_RS01795, CTC_RS02415, CTC_RS02420, CTC_RS02425, maoC, CTC_RS03530, CTC_RS03540, fixA, fixB, CTC_RS04715, CTC_RS04720, nifJ, pta, ackA, adhE, ppdK, CTC_RS10670, CTC_RS10675, CTC_RS10680, CTC_RS10685, CTC_RS11435, CTC_RS12450, CTC_RS12455, CTC_RS12460, CTC_RS12465, CTC_RS12470, CTC_RS12665, ywdH, porB, porA, porD, porC
Pyruvate metabolism: CTC_RS01795, CTC_RS02420, CTC_RS03530, CTC_RS03540, CTC_RS04715, CTC_RS04720, nifJ, pta, ackA, adhE, ppdK, CTC_RS11435, CTC_RS12665, ywdH, porB, porA, porD, porC
Citrate cycle (TCA cycle), and Malic oxidoreductase: CTC_RS01795, CTC_RS04715, CTC_RS04720, nifJ, ppdK, CTC_RS11435, CTC_RS12665, porB, porA, porD, porC
Nitrotoluene degradation, and Domain of unknown function: nifJ, porB, porA, porD, porC
Large ribosomal subunit, and Translation protein, beta-barrel domain superfamily: rplO, rplV, rplB, rplD, rplC
Coenzyme A transferase, and Chloroalkane and chloroalkene degradation: CTC_RS02420, CTC_RS03530, CTC_RS03540, adhE, ywdH
Butyrate metabolic process, and Electron transfer flavoprotein domain: CTC_RS01550, CTC_RS02415, CTC_RS02425, maoC, fixA, fixB, CTC_RS10670, CTC_RS10675, CTC_RS10680, CTC_RS10685, CTC_RS12450, CTC_RS12455, CTC_RS12460, CTC_RS12465, CTC_RS12470
Butyrate metabolic process: CTC_RS01550, CTC_RS02415, CTC_RS02425, CTC_RS12450, CTC_RS12465, CTC_RS12470
Electron transfer flavoprotein domain: fixA, fixB, CTC_RS10675, CTC_RS10680, CTC_RS10685
Iron-type alcohol dehydrogenase-like, and Acetaldehyde dehydrogenase, acetylating: CTC_RS07465, CTC_RS07545, eutE, CTC_RS11260, CTC_RS12445
Electron transfer flavoprotein domain, and FAD binding domain: CTC_RS04890, CTC_RS04895, CTC_RS04900, CTC_RS04905, CTC_RS04910
Mixed, incl. Protein lipoylation, and Pyridine nucleotide-disulphide oxidoreductase, dimerisation domain: osmC, CTC_RS10495, lpdA, marR-3, CTC_RS10510
Mixed, incl. Pentose phosphate pathway, and Glycolysis: tal, CTC_RS01110, CTC_RS01285, CTC_RS14395, CTC_RS01375, rpiB, CTC_RS01720, fba, gap, pgk, tpiA, gpmI, eno, CTC_RS02325, iolR, CTC_RS02540, fbp, CTC_RS03880, lacI, galT, galK, galE, rbsK, glpX, rpe, tkt, ptsP, CTC_01862, CTC_RS09575, zwf, gndA, deoC, galU, CTC_RS12035, pgi, pyk, pfkA
Pentose phosphate pathway, and Glycolysis: tal, CTC_RS01110, CTC_RS01285, CTC_RS14395, CTC_RS01375, rpiB, CTC_RS01720, fba, gap, pgk, tpiA, gpmI, eno, CTC_RS02325, iolR, CTC_RS02540, fbp, CTC_RS03880, rbsK, glpX, rpe, tkt, ptsP, deoC, galU, CTC_RS12035, pgi, pyk, pfkA
Pentose phosphate pathway, and Glycolysis: tal, CTC_RS01110, CTC_RS01285, rpiB, CTC_RS01720, fba, gap, pgk, tpiA, gpmI, eno, CTC_RS02325, CTC_RS02540, fbp, CTC_RS03880, rbsK, glpX, rpe, tkt, deoC, galU, pgi, pyk, pfkA
Pentose phosphate pathway, and Glycolysis: tal, rpiB, CTC_RS01720, fba, gap, pgk, tpiA, gpmI, eno, CTC_RS02540, fbp, rbsK, glpX, rpe, tkt, deoC, pgi, pyk, pfkA
Glycolysis, and Aldehyde-lyase activity: tal, fba, gap, pgk, tpiA, gpmI, eno, CTC_RS02540, tkt, pgi, pyk, pfkA
Glycolysis, and Transketolase or transaldolase activity: tal, CTC_RS02540, tkt, pgi, pyk, pfkA
Mixed, incl. Small ribosomal subunit, and K Homology domain, type 2: rpsB, rpoA, rpsD, rpsK, rpsM, rpsC
Glycolysis: gap, pgk, tpiA, gpmI, eno
Starch and sucrose metabolism: CTC_RS01110, CTC_RS01285, CTC_RS02325, CTC_RS03880, galU
Import into cell, and DeoR C-terminal sensor domain: CTC_RS14395, CTC_RS01375, iolR, ptsP, CTC_RS12035
Fatty acid biosynthesis, and Nitronate monooxygenase: CTC_RS00430, CTC_RS00480, marR, fabH, fabK, fabD, fabG, fabF, accB, fabZ, CTC_RS00530, accD, ymfI, CTC_RS04290, plsX
Fatty acid biosynthesis: fabH, fabD, fabG, fabF, accB, fabZ, CTC_RS00530, accD, ymfI, CTC_RS04290
Fatty acid synthase activity: fabH, fabD, fabG, fabF, fabZ
Mixed, incl. Butyrate metabolic process, and Amino sugar and nucleotide sugar metabolism: hetN, CTC_RS13025, CTC_RS13030, CTC_RS13035, CTC_RS13040, CTC_RS13045, CTC_RS13050, CTC_RS13055, glmS, glmM, buk, ptb, CTC_RS13080, CTC_RS13085, dacA, CTC_RS13095, nagB
Mixed, incl. Acetokinase family, and FAD dependent protein: buk, ptb, CTC_RS13080, CTC_RS13085, dacA, CTC_RS13095
Mixed, incl. DNA ligase activity, and Tricarboxylic acid metabolic process: CTC_RS13030, CTC_RS13035, CTC_RS13040, CTC_RS13045, CTC_RS13050
Mixed, incl. Negative regulation of biosynthetic process, and Transcriptional regulator LacI/GalR-like, sensor domain: tetR, CTC_RS01275, CTC_RS02430, codY, rex, CTC_RS12480, CTC_RS12485
Purine metabolism, and Pyrimidine nucleoside triphosphate metabolic process: surE, tmk, tdk, upp, CTC_RS01535, CTC_RS01745, CTC_RS02880, CTC_RS05175, udk, purC, dut, gmk, cmk, deoD, deoB, CTC_RS07935, folD, purD, purH, purN, purM, purF, purE, CTC_RS10130, CTC_RS10215, CTC_RS10225, CTC_RS10235, CTC_RS10355, apt, hpt, CTC_RS11820, CTC_RS11830, fhs, ftcD, xpt, rdgB, guaB, thyX
Purine nucleoside monophosphate metabolic process, and One-carbon metabolic process: CTC_RS05175, purC, gmk, folD, purD, purH, purN, purM, purF, purE, CTC_RS10130, apt, hpt, CTC_RS11820, CTC_RS11830, fhs, ftcD, xpt, rdgB, guaB
Purine nucleoside monophosphate metabolic process: CTC_RS05175, purC, gmk, purD, purH, purN, purM, purF, purE, CTC_RS10130, apt, hpt, xpt, rdgB, guaB
Purine biosynthesis: CTC_RS05175, purH, purN, purM, purF
Purine salvage, and GMP metabolic process: gmk, apt, hpt, xpt, rdgB, guaB
One-carbon metabolic process: folD, CTC_RS11820, CTC_RS11830, fhs, ftcD
